RNA processing > RNA modification > tRNA maturation > tRNA methylation > tRNA uridine-methyltransferase (TRM2)
Physcomitrium patens, MapMan bin assignment (MapMan store resource 542)

Identifier: 16.2.4.12.7
Parent bin: RNA processing > RNA modification > tRNA maturation > tRNA methylation

Genes assigned to this bin (3):
- pp3c25_5440v3.1
- pp3s32_330v3.1
- pp3c10_16370v3.1
